L-valine degradation in Mangrovimicrobium sediminis

Class: Amino-acid degradation. Proteins placed by automatic annotation (unreviewed entries).

Member: 3-hydroxyisobutyrate dehydrogenase (EC 1.1.1.31). Genes: mmsB (E4634_07130, A0A4Z0M385)
  3-hydroxy-2-methylpropanoate + NAD(+) = 2-methyl-3-oxopropanoate + NADH + H(+) [RHEA:17681]
